Nitrogen metabolism in Rhamnella rubrinervis

Class: Energy metabolism. Proteins placed by automatic annotation (unreviewed entries).

Member: glutamate synthase (NADH) (EC 1.4.1.14). Genes: FNV43_RR23938 (A0A8K0GPS8)
  2 L-glutamate + NAD(+) = L-glutamine + 2-oxoglutarate + NADH + H(+) [RHEA:13753]
Other members. Genes: FNV43_RR16054 (A0A8K0GXR8)
